N-acetylneuraminate degradation in Pseudovibrio exalbescens

Class: Amino-sugar metabolism. Proteins placed by automatic annotation (unreviewed entries).

Sub-pathway: D-fructose 6-phosphate from N-acetylneuraminate
Step 3 of 5: N-acylglucosamine-6-phosphate 2-epimerase (EC 5.1.3.9); N-acylmannosamine kinase (EC 2.7.1.60). Genes: nanE (A3843_11995, A0A1U7JGE5)
  an N-acyl-D-glucosamine 6-phosphate = an N-acyl-D-mannosamine 6-phosphate [RHEA:23932]
  an N-acyl-D-mannosamine + ATP = an N-acyl-D-mannosamine 6-phosphate + ADP + H(+) [RHEA:23832]
Step 5 of 5: glucosamine-6-phosphate deaminase (EC 3.5.99.6). Genes: nagB (A3843_11985, A0A1U7JGJ9)
  alpha-D-glucosamine 6-phosphate + H2O = beta-D-fructose 6-phosphate + NH4(+) [RHEA:12172]
